RNA Polymerase II Transcription

Organism: Mus musculus
Source: Reactome R-MMU-73857; GO: transcription by RNA polymerase II (GO:0006366)

Inferred computationally, by protein orthology, from the curated human pathway; names of forms and residue numbers follow that pathway's proteins.

Part of: Gene expression (Transcription)
Contains the pathways:
- RNA Pol II CTD phosphorylation and interaction with CE
- Generic Transcription Pathway
- RNA Polymerase II Transcription Elongation
- RNA Polymerase II Pre-transcription Events
- RNA polymerase II transcribes snRNA genes
- RNA Polymerase II Transcription Initiation And Promoter Clearance
- RNA Polymerase II Transcription Termination
- RNA Polymerase II Transcription Pre-Initiation And Promoter Opening

Evidence (PubMed): 26789250, 14969722

Participating genes (sub-pathways included) (903): AI987944, AU041133, Abl1, Actl6a, Actl6b, Adrm1, Aff4, Akt1, Akt2, Akt3, Ar, Arid1a, Arid1b, Arnt, Arnt2, Ash2l, Atad2, Atm, Atp1b4, Atr, Atrip, Atxn3, Aurka, Aurkb, Auts2, B020011L13Rik, Banp, Bard1, Bax, Blm, Bmal1, Bmi1, Bnip3l, Brca1, Brd1, Brd7, Brip1, Brpf1, Brpf3, Btg2, COX1, COX2, COX3, Casp2, Cbfb, Cbx2, Cbx3, Cbx4, Cbx6, Cbx8, Ccna1, Ccna2, Ccnb1, Ccnc, Ccnd1, Ccnd2, Ccnd3, Ccne1, Ccne2, Ccng1, Ccnh, Ccnk, Ccnt1, Ccnt2, Cdc25c, Cdc73, Cdk1, Cdk12, Cdk13, Cdk2, Cdk4, Cdk5, Cdk5r1, Cdk6, Cdk7, Cdk8, Cdk9, Cdkn1a, Cdkn1b, Cga, Chd3, Chd4, Chek1, Chek2, Chm, Cited1, Cited2, Cited4, Clp1, Cnot1, Cnot10, Cnot11, Cnot12, Cnot2, Cnot3, Cnot4, Cnot6, Cnot6l, Cnot7, Cnot8, Cnot9, Cox4i1, Cox4i2, Cox5a, Cox5b, Cox6a1, Cox6a2, Cox6b1, Cox6b2, Cox6c, Cox7a1, Cox7a2, Cox7a2l, Cox7b, Cox7c, Cox8a, Cox8c, Coxfa4, Cpap, Cpsf1, Cpsf2, Cpsf3, Cpsf4, Cpsf6, Cpsf7, Cradd, Crebbp, Csnk2a1, Csnk2a2, Csnk2b, Cstf1, Cstf2, Cstf2t, Cstf3, Ctdp1, Ctnnb1, Ctr9, Ctsk, Ctsl, Cul1, Cycs, Daxx, Ddit4, Dek, Dna2, Dyrk2, E2f4, E2f5, E2f6, E2f7, E2f8, E9PX85, Eaf1, Eaf2, Eed, Ehmt1, Ehmt2, Elf1, Elf2, Ell, Ell2, Ell3, Eloa, Elob, Eloc, Ep300, Epc1, Ercc2, Ercc3, Esr1, Esr2, Esrra, Esrrb, Esrrg, Exo1, Ezh2, Fip1l1, Foxg1, Foxo1, Foxo3, Foxo4, Foxo6, Foxp3, Furin, G6pdx, Gadd45a, Gata1, Gata2, Gata3, Gatad2a, Gatad2b, Gls, Gls2, Gm10033, Gm14295, Gm14325, Gm14412, Gm14444, Gm19965, Gm3604, Gm45871, Gm4924, Gm5141, Gm6710, Gm7072, Gpi1, Gpx2, Gsr, Gtf2a1, Gtf2a2, Gtf2b, Gtf2e1, Gtf2e2, Gtf2f1, Gtf2f2, Gtf2h1, Gtf2h2, Gtf2h3, Gtf2h4, Gtf2h5, H2ab1, H2ab2, H2ab3, H2ac1, H2ac10, H2ac11, H2ac12, H2ac13, H2ac15, H2ac20, H2ac22, H2ac23, H2ac4, H2ac6, H2ac7, H2ac8, H2aj, H2ax, H2az2, H2bc1, H2bc12, H2bc18, H2bc21, H2bc22, H2bc26, H2bc27, H2bc3, H2bc4, H2bc7, H2bc9, H3-3a, H3c1, H3c2, H4c1, Hdac1, Hdac10, Hdac11, Hdac2, Hdac3, Hdac4, Hdac5, Hdac6, Hdac7, Hdac8, Higd1c, Hipk1, Hipk2, Hist1h2ap, Hist2h2aa1, Hnf4a, Hnf4g, Hus1, Ice1, Ice2, Igfbp3, Ing2, Ing5, Ints1, Ints10, Ints11, Ints12, Ints13, Ints14, Ints2, Ints3, Ints4, Ints5, Ints6, Ints7, Ints8, Ints9, Itch, Iws1, Jmy, Kat2a, Kat2b, Kat5, Kat6a, Kctd1, Kdm5b, Kmt2a, Kmt2b, Kmt2c, Kmt2d, Kmt5a, Krabd3, L3mbtl1, L3mbtl2, Lamtor1, Lamtor2, Lamtor3, Lamtor4, Lamtor5, Lbr, Ldb1, Lef1, Leo1, Lhb, Lmo1, Lmo2, Lsm10, Lsm11, Maged1, Maml1, Maml2, Maml3, Mamld1, Map2k6, Mapk1, Mapk11, Mapk14, Mapk3, Mapkap1, Mapkapk5, Max, Mbd3, Mdm2, Mdm4, Meaf6, Mecp2, Med1, Men1, Mga, Mllt1, Mllt3, Mlst8, Mnat1, Mre11a, Mta2, Mtor, Myc, Nabp1, Nabp2, Nbn, Ncbp1, Ncbp2, Ncor1, Ncor2, Nedd4l, Nek4, Nelfa, Nelfb, Nelfcd, Nelfe, Noc2l, Notch1, Notch3, Notch4, Npas4, Npm1, Nr0b1, Nr0b2, Nr1d1, Nr1d2, Nr1h2, Nr1h3, Nr1h4, Nr1i2, Nr1i3, Nr2c1, Nr2c2, Nr2e1, Nr2e3, Nr2f1, Nr2f6, Nr3c1, Nr3c2, Nr4a1, Nr4a2, Nr4a3, Nr5a1, Nr5a2, Nr6a1, Nrbf2, Nuak1, Nudt21, Pabpn1, Paf1, Papola, Parp1, Pax5, Pbrm1, Pcf11, Pcgf2, Pcgf5, Pcgf6, Pcna, Pdpk1, Pgr, Phax, Phc1, Phc2, Phc3, Phf20, Pidd1, Pin1, Pip4k2a, Pip4k2b, Pip4k2c, Pip4p1, Plk2, Plk3, Pml, Polr2a, Polr2b, Polr2c, Polr2d, Polr2e, Polr2f, Polr2g, Polr2h, Polr2i, Polr2j, Polr2k, Polr2l, Pou2f1, Pou2f2, Pou4f1, Pou4f2, Ppara, Ppard, Pparg, Ppm1a, Ppm1d, Ppp1r13b, Ppp1r13l, Ppp2ca, Ppp2cb, Ppp2r1a, Ppp2r1b, Ppp2r5c, Prdm9, Prdx1, Prdx2, Prdx5, Prelid1, Prelid3a, Prkaa1, Prkaa2, Prkab1, Prkab2, Prkag1, Prkag2, Prkag3, Prmt1, Prmt5, Prmt6, Prr5, Psma1, Psma2, Psma3, Psma4, Psma5, Psma6, Psma7, Psmb1, Psmb2, Psmb3, Psmb4, Psmb5, Psmb6, Psmb7, Psmc1, Psmc2, Psmc3, Psmc4, Psmc5, Psmc6, Psmd1, Psmd11, Psmd12, Psmd13, Psmd14, Psmd2, Psmd3, Psmd6, Psmd7, Psmd8, Ptpn11, Rabggta, Rabggtb, Rad1, Rad17, Rad50, Rad9a, Rad9b, Rara, Rarb, Rarg, Rbbp4, Rbbp5, Rbbp7, Rbbp8, Rbl1, Rbm14, Rbpj, Rbx1, Rex2, Rfc2, Rfc3, Rfc4, Rfc5, Rffl, Rheb, Rhno1, Rictor, Ring1, Rmi1, Rmi2, Rnf111, Rnf2, Rnf34, Rngtt, Rnmt, Rora, Rorb, Rorc, Rpa1, Rpa2, Rpa3, Rpap2, Rprd1a, Rprd1b, Rprd2, Rps27a, Rptor, Rraga, Rragb, Rragc, Rragd, Rsl1, Runx1, Runx2, Runx3, Rxra, Rxrb, Rxrg, Rybp, Scmh1, Serpinb13, Sesn1, Sesn2, Sesn3, Setd1a, Setd1b, Sfn, Sgk1, Sin3a, Sin3b, Sirt1, Sirt3, Ski, Skic8, Skil, Skp1, Skp2, Slbp, Slc38a9, Smad1, Smad2, Smad3, Smad4, Smad7, Smarca2, Smarca4, Smarcb1, Smarcc1, Smarcc2, Smarcd1, Smarcd2, Smarcd3, Smarce1, Smurf1, Smurf2, Smyd2, Snapc1, Snapc2, Snapc3, Snapc4, Snapc5, Snrpb, Snrpd3, Snrpe, Snrpf, Snrpg, Snw1, Sox9, Sp1, Src, Srrt, Ssrp1, Ssu72, Steap3, Stk11, Stub1, Sumo1, Supt16, Supt4a, Supt5, Supt6, Suz12, Sympk, Taf1, Taf10, Taf11, Taf12, Taf13, Taf15, Taf2, Taf3, Taf4, Taf4b, Taf5, Taf6, Taf7, Taf7l, Taf8, Taf9, Taf9b, Tal1, Tbl1x, Tbl1xr1, Tbp, Tbx5, Tcea1, Tcf12, Tcf3, Tcf7, Tcf7l1, Tcf7l2, Tead1, Tead2, Tead3, Tead4, Tfap2a, Tfap2b, Tfap2c, Tfap2d, Tfap2e, Tfdp1, Tfdp2, Tgfb1, Tgif1, Tgif2, Thra, Thrb, Tigar, Tmem219, Top3a, Topbp1, Tpx2, Triap1, Trim28, Trim33, Trp53, Trp53bp2, Trp53inp1, Trp53rkb, Trp63, Trp73, Tsc1, Tsc2, Ttc5, Txn1, Txnrd1, Uba52, Ubb, Ubc, Ube2d1, Ube2d3, Ube2i, Usp2, Usp7, Usp9x, Vdr, Wdr33, Wdr5, Wrn, Wwox, Wwtr1, Yaf2, Yap1, Yeats4, Ywhab, Ywhae, Ywhag, Ywhah, Ywhaq, Ywhaz, Zc3h8, Zfhx3, Zfp1, Zfp101, Zfp110, Zfp112, Zfp113, Zfp119a, Zfp119b, Zfp12, Zfp120, Zfp13, Zfp14, Zfp141, Zfp160, Zfp169, Zfp175, Zfp180, Zfp184, Zfp189, Zfp202, Zfp212, Zfp213, Zfp235, Zfp248, Zfp263, Zfp267, Zfp268, Zfp27, Zfp273, Zfp275, Zfp28, Zfp282, Zfp286, Zfp30, Zfp300, Zfp317, Zfp324, Zfp334, Zfp35, Zfp354a, Zfp354b, Zfp354c, Zfp37, Zfp382, Zfp383, Zfp385a, Zfp386, Zfp39, Zfp398, Zfp418, Zfp420, Zfp426, Zfp429, Zfp445, Zfp446, Zfp454, Zfp455, Zfp456, Zfp457, Zfp458, Zfp46, Zfp473, Zfp493, Zfp53, Zfp534, Zfp54, Zfp551, Zfp558, Zfp566, Zfp58, Zfp582, Zfp583, Zfp595, Zfp600, Zfp605, Zfp606, Zfp61, Zfp612, Zfp617, Zfp619, Zfp641, Zfp647, Zfp65, Zfp655, Zfp661, Zfp664, Zfp667, Zfp672, Zfp677, Zfp688, Zfp689, Zfp69, Zfp691, Zfp703, Zfp704, Zfp706, Zfp708, Zfp709, Zfp710, Zfp712, Zfp715, Zfp719, Zfp729a, Zfp735, Zfp738, Zfp74, Zfp740, Zfp746, Zfp747, Zfp747l1, Zfp748, Zfp750, Zfp758, Zfp759, Zfp763, Zfp764, Zfp764l1, Zfp770, Zfp772, Zfp775, Zfp784, Zfp786, Zfp788, Zfp791, Zfp799, Zfp804b, Zfp808, Zfp81, Zfp811, Zfp819, Zfp820, Zfp825, Zfp839, Zfp84, Zfp846, Zfp85, Zfp867, Zfp87, Zfp871, Zfp872, Zfp882, Zfp9, Zfp90, Zfp930, Zfp931, Zfp934, Zfp938, Zfp94, Zfp940, Zfp941, Zfp942, Zfp943, Zfp944, Zfp945, Zfp946, Zfp947, Zfp952, Zfp954, Zfp955a, Zfp955b, Zfp959, Zfp961, Zfp963, Zfp964, Zfp971, Zfp979, Zfp980, Zfp981, Zfp982, Zfp984, Zfp985, Zfp987, Zfp988, Zfp989, Zfp990, Zfp991, Zfp992, Zfp994, Zfp995, Zfpm1, Zik1, Zim1, Zkscan1, Zkscan14, Zkscan16, Zkscan17, Zkscan3, Zkscan4, Zkscan5, Zkscan6, Zkscan7, Zkscan8, Zscan25